Gluconeogenesis in Secundilactobacillus similis DSM 23365 = JCM 2765

Class: Carbohydrate biosynthesis. Proteins placed by automatic annotation (unreviewed entries).

Member: glucose-6-phosphate isomerase (EC 5.3.1.9). Genes: pgi (FD14_GL001780, A0A0R2ERN4)
  alpha-D-glucose 6-phosphate = beta-D-fructose 6-phosphate [RHEA:11816]
Member: triose-phosphate isomerase (EC 5.3.1.1). Genes: tpiA (FD14_GL001504, A0A0R2F563)
  D-glyceraldehyde 3-phosphate = dihydroxyacetone phosphate [RHEA:18585]
